One subsystem of sjapgem S.japonica carotenoid curated, a genome-scale metabolic model of Saccharina japonica: 3 reactions and 5 genes.

1. L-aspartate oxidase
   L-aspartate + oxygen => H+ + hydrogen peroxide + 2-iminosuccinate  (cytosol)
   Genes: SJ19480

2. quinolinate synthase
   glycerone phosphate + 2-iminosuccinate => 2 H2O + phosphate + quinolinate  (cytosol)
   Genes: SJ03717

3. quinolinate phosphoribosyltransferase (decarboxylating)
   5-phospho-α-D-ribose 1-diphosphate + quinolinate + 2 H+ => β-nicotinate D-ribonucleotide + diphosphate + CO2  (cytosol)
   Genes: (SJ19144) or (SJ04451) or (SJ11253)

Genes: SJ19480, SJ03717, SJ19144, SJ04451, SJ11253

Subsystem: superpathway of nicotine biosynthesis